Wnt signaling pathway - Vollenhovia emeryi
KEGG pathway vem04310
Organism: Vollenhovia emeryi (Eukaryotes > Animals > Insects > Hymenoptera)
Projected from a reference pathway through KEGG orthologs, so not all of it need apply to this organism.
Class: Environmental Information Processing > Signal transduction

[Interactions and regulation (reference wiring, genes placed by orthology)]
  por activates Wnt2 group (Wnt2, Wnt10, wg, 105565123 [WNT4], 105566951 [WNT5], 105566204 [WNT6], 105569615 [WNT11]).
  Wnt2 group activates fz2 group (fz2, fz, 105562841 [FZD4], 105566039 [FZD9_10]) and arr.
  arr binds fz2 group.
  fz2 group acts indirectly on dsh.
  dsh inhibits 105563629 [GSK3B].
  dsh binds CkIIalpha/CkIIbeta.
  105563629 [GSK3B] inhibits 105561046 [CTNNB1] by phosphorylation.
  105561046 [CTNNB1] activates 105566494 [TCF7L2].
  105566494 [TCF7L2] induces expression of Jra and CycD.
  Notum inhibits Wnt2 group.
  105563021 [PKA] binds Psn.
  105563021 [PKA] inhibits 105563629 [GSK3B].
  105563021 [PKA] phosphorylates 105561046 [CTNNB1].
  Psn activates 105561046 [CTNNB1].
  105568069 [CSNK1A] binds 105561046 [CTNNB1].
  105570275 [MAP3K7] phosphorylates nmo.
  nmo inhibits 105566494 [TCF7L2] by phosphorylation.
  105560518 [SIRT1] inhibits 105561046 [CTNNB1].
  pont binds 105566494 [TCF7L2] and 105561046 [CTNNB1].
  Med activates 105566494 [TCF7L2].
  105568746 [EP300] binds 105566494 [TCF7L2].
  shf inhibits Wnt2 group.
  105565182 [BAMBI] activates arr and fz2 group by binding.
  105565182 [BAMBI] activates dsh.
  105562948 [APCDD1] inhibits Wnt2 group and arr.
  nkd activates dsh.
  nkd inhibits dsh.
  dsh acts indirectly on Rac1/Mtl/105569410 [RAC1].
  dsh binds Vang and 105564429 [PRICKLE].
  105564429 [PRICKLE] binds Vang.
  Rac1/Mtl/105569410 [RAC1] activates bsk.
  105563321 [APC] binds SkpA.
  SkpA binds ebi.
  ebi binds 105563321 [APC].
  ebi ubiquitinates 105561046 [CTNNB1].
  105563321 [APC] binds 105561046 [CTNNB1] and dsh.
  105564622 [SIAH1] binds 105568503 [CACYBP] and 105561046 [CTNNB1].
  105568503 [CACYBP] binds SkpA.
  slmb ubiquitinates 105561046 [CTNNB1].
  slmb binds SkpA.
  SkpA binds Cul1.
  Cul1 binds Roc1a.
  CtBP inhibits 105566494 [TCF7L2].
  gro inhibits 105566494 [TCF7L2].
  p120ctn inhibits 105566494 [TCF7L2].
  Rho1 acts indirectly on bsk.
  Rho1 dissociates from DAAM.
  DAAM binds dsh.
  105569615 [WNT11] activates fz2 group.
  fz2 group binds dlp and Ror.
  105566951 [WNT5] activates fz2 group.
  fz2 group acts indirectly on Plc21C/105565508 [PLCB]/105567543 [PLCB].
  Plc21C/105565508 [PLCB]/105567543 [PLCB] is linked to CaMKII, 105568189 [PPP3C]/105568233 [PPP3R] and Pkc53E via Calcium cation.

[Genes]
  por (105566978): O-palmitoleoyl transferase [K00181; EC 2.3.1.250]
  105565123: wingless-type MMTV integration site family, member 4 [K00408]
  105566951: wingless-type MMTV integration site family, member 5 [K00444]
  105566204: wingless-type MMTV integration site family, member 6 [K00445]
  Wnt2 (105563393): wingless-type MMTV integration site family, member 7 [K00572]
  Wnt10 (105566205): wingless-type MMTV integration site family, member 10 [K01357]
  105569615: wingless-type MMTV integration site family, member 11 [K01384]
  shf (105569360): WNT inhibitory factor 1 [K01691]
  105563321: adenomatosis polyposis coli protein [K02085]
  105561046: catenin beta 1 [K02105]
  dally (105570078): dally [K02306]
  dsh (105569076): segment polarity protein dishevelled [K02353]
  105562841: frizzled 4 [K02354]
  fz2 (105570134): frizzled 5/8 [K02375]
  fz (105570633): frizzled 1/7 [K02432]
  Pkc53E (105559949): protein kinase C, brain isozyme isoform X1 [K02677; EC 2.7.11.13]
  105566039: frizzled 9/10 [K02842]
  arr (105561473): low-density lipoprotein receptor-related protein 5 [K03068]
  105563629: glycogen synthase kinase 3 beta [K03083; EC 2.7.11.26]
  SkpA (105568886): S-phase kinase-associated protein 1 [K03094]
  CkIIalpha (105568261): casein kinase II subunit alpha [K03097; EC 2.7.11.1]
  CkIIbeta (105559484): casein kinase II subunit beta [K03115]
  wg (105566203): wingless-type MMTV integration site family, member 1 [K03209]
  nkd (105567166): naked cuticle [K03213]
  Cul1 (105565590): cullin 1 [K03347]
  slmb (105557340): F-box and WD-40 domain protein 1/11 [K03362]
  Roc1a (105568857): RING-box protein 1A [K03868; EC 2.3.2.32]
  105563021: cAMP-dependent protein kinase catalytic subunit beta-like [K04345; EC 2.7.11.11]
  105568189: serine/threonine-protein phosphatase 2B catalytic subunit [K04348; EC 3.1.3.16]
  Rac1 (105560560): ras-related protein Rac1 [K04392]
  Mtl (105561565): ras-related C3 botulinum toxin substrate 1 [K04392]
  105569410: ras-like GTP-binding protein RhoL [K04392]
  105570275: mitogen-activated protein kinase kinase kinase 7 [K04427; EC 2.7.11.25]
  bsk (105558786): mitogen-activated protein kinase 8/9/10 (c-Jun N-terminal kinase) [K04440; EC 2.7.11.24]
  Jra (105565543): transcription factor AP-1 [K04448]
  nmo (105570659): nemo like kinase [K04468; EC 2.7.11.24]
  105566494: transcription factor 7-like 2 [K04491]
  CtBP (105566321): C-terminal-binding protein isoform X1 [K04496; EC 1.1.1.428]
  gro (105570382): protein groucho isoform X1 [K04497]
  105568746: E1A/CREB-binding protein [K04498; EC 2.3.1.48]
  pont (105569486): ruvB-like 1 [K04499; EC 5.6.2.4]
  Med (105568407): mothers against decapentaplegic homolog 4 [K04501]
  Psn (105559597): presenilin 1 [K04505; EC 3.4.23.-]
  105564622: E3 ubiquitin-protein ligase SIAH1 [K04506; EC 2.3.2.27]
  105568503: calcyclin binding protein [K04507]
  ebi (105559599): transducin (beta)-like 1 [K04508]
  Vang (105566664): vang-like [K04510]
  105564429: prickle [K04511]
  DAAM (105566712): dishevelled associated activator of morphogenesis [K04512]
  Rho1 (105563805): ras-like GTP-binding protein Rho1 isoform X1 [K04513]
  CaMKII (105560165): calcium/calmodulin-dependent protein kinase (CaM kinase) II [K04515; EC 2.7.11.17]
  stan (105562669): cadherin EGF LAG seven-pass G-type receptor 1 [K04600]
  Ror (105563897): receptor tyrosine kinase-like orphan receptor 1 [K05122; EC 2.7.10.1]
  Plc21C (105564252): 1-phosphatidylinositol 4,5-bisphosphate phosphodiesterase classes I and II isoform X1 [K05858; EC 3.1.4.11]
  105565508: 1-phosphatidylinositol 4,5-bisphosphate phosphodiesterase-like isoform X1 [K05858; EC 3.1.4.11]
  105567543: 1-phosphatidylinositol 4,5-bisphosphate phosphodiesterase-like isoform X1 [K05858; EC 3.1.4.11]
  105568233: calcineurin subunit B type 2 [K06268]
  dlp (105561007): glypican 4 [K08110]
  rk (105557865): leucine-rich repeat-containing G protein-coupled receptor 6 [K08399]
  105568069: casein kinase 1, alpha [K08957; EC 2.7.11.1]
  105567308: casein kinase 1, epsilon [K08960; EC 2.7.11.1]
  CycD (105565318): G1/S-specific cyclin-D2 [K10151]
  105565182: BMP and activin membrane-bound inhibitor [K10162]
  105560518: NAD-dependent protein deacetylase sirtuin 1 [K11411; EC 2.3.1.286]
  Notum (105564568): O-palmitoleoyl-L-serine hydrolase [K19882; EC 3.1.1.98]
  dgo (105561431): ankyrin repeat domain-containing protein 6 [K21435]
  Cby (105567768): protein chibby homolog 1 [K23402]
  p120ctn (105567538): catenin delta-2 [K23491]
  Smox (105566971): mothers against decapentaplegic homolog 3 [K23605]
  105562948: protein APCDD1 [K25812]
  105565537: colorectal mutant cancer protein [K26734]
